Organism: Spiribacter salilacus. Proteins placed by automatic annotation (unreviewed entries).

Member: molybdopterin synthase (EC 2.8.1.12). Genes: GH984_06525 (A0A6N7QT97)
  2 [molybdopterin-synthase sulfur-carrier protein]-C-terminal-Gly-aminoethanethioate + cyclic pyranopterin phosphate + H2O = molybdopterin + 2 [molybdopterin-synthase sulfur-carrier protein]-C-terminal Gly-Gly + 2 H(+) [RHEA:26333]
Member: molybdopterin molybdotransferase (EC 2.10.1.1); molybdenum cofactor guanylyltransferase (EC 2.7.7.77). Genes: mobA (GH984_06510, A0A6N7QP88)
  adenylyl-molybdopterin + molybdate = Mo-molybdopterin + AMP + H(+) [RHEA:35047]
  Mo-molybdopterin + GTP + H(+) = Mo-molybdopterin guanine dinucleotide + diphosphate [RHEA:34243]
Member: GTP 3',8-cyclase (EC 4.1.99.22). Genes: moaA (GH984_06520, A0A6N7QVL2)
  GTP + AH2 + S-adenosyl-L-methionine = (8S)-3',8-cyclo-7,8-dihydroguanosine 5'-triphosphate + 5'-deoxyadenosine + L-methionine + A + H(+) [RHEA:49576]
Member: cyclic pyranopterin monophosphate synthase (EC 4.6.1.17). Genes: moaC (GH984_00880, A0A6N7QSI3)
  (8S)-3',8-cyclo-7,8-dihydroguanosine 5'-triphosphate = cyclic pyranopterin phosphate + diphosphate [RHEA:49580]
Other members. Genes: moaB (GH984_04640, A0A6N7QNH0)

Pathway: molybdopterin biosynthesis (cofactor biosynthesis) in Spiribacter salilacus.
